Folate biosynthesis - Eubacterium callanderi
KEGG pathway elm00790
Organism: Eubacterium callanderi (Prokaryotes > Bacteria > Clostridia > Eubacterium)
Projected from a reference pathway through KEGG orthologs, so not all of it need apply to this organism.
Class: Metabolism > Metabolism of cofactors and vitamins

## Molybdenum cofactor biosynthesis, GTP => molybdenum cofactor (module M00880, partly present)
Step 1: GTP => (8S)-3',8-Cyclo-7,8-dihydroguanosine 5'-triphosphate. GTP + S-Adenosyl-L-methionine + Reduced acceptor <=> (8S)-3',8-Cyclo-7,8-dihydroguanosine 5'-triphosphate + 5'-Deoxyadenosine + L-Methionine + Acceptor (R09394, EC 4.1.99.22). Catalysed by GTP 3',8-cyclase: ELI_1430.
Step 2: (8S)-3',8-Cyclo-7,8-dihydroguanosine 5'-triphosphate => Precursor Z. (8S)-3',8-Cyclo-7,8-dihydroguanosine 5'-triphosphate + H2O <=> Precursor Z + Diphosphate (R11372, EC 4.6.1.17). Catalysed by cyclic pyranopterin monophosphate synthase: ELI_1431.
Step 3: Precursor Z => Molybdopterin. Reaction R09395. No gene is listed for this step.
Step 4: Molybdopterin => Adenylated molybdopterin. ATP + Molybdopterin <=> Diphosphate + Adenylated molybdopterin (R09726, EC 2.7.7.75). Catalysed by molybdopterin adenylyltransferase: ELI_2672.
Step 5: Adenylated molybdopterin => Molybdoenzyme molybdenum cofactor. Adenylated molybdopterin + Molybdate <=> Molybdoenzyme molybdenum cofactor + AMP + H2O (R09735, EC 2.10.1.1). Catalysed by molybdopterin molybdotransferase: ELI_1428, ELI_1429.

## Further reactions
- GTP => Formamidopyrimidine nucleoside triphosphate. GTP + H2O <=> Formamidopyrimidine nucleoside triphosphate (R00428, EC 3.5.4.16). Catalysed by GTP cyclohydrolase IA: ELI_3366.
- Formamidopyrimidine nucleoside triphosphate => 2,5-Diaminopyrimidine nucleoside triphosphate. Formamidopyrimidine nucleoside triphosphate + H2O <=> 2,5-Diaminopyrimidine nucleoside triphosphate + Formate (R05046, EC 3.5.4.16). Catalysed by GTP cyclohydrolase IA: ELI_3366.
- 2,5-Diaminopyrimidine nucleoside triphosphate <=> 2,5-Diamino-6-(5'-triphosphoryl-3',4'-trihydroxy-2'-oxopentyl)-amino-4-oxopyrimidine (R05048, EC 3.5.4.16). Catalysed by GTP cyclohydrolase IA: ELI_3366.
- 2,5-Diamino-6-(5'-triphosphoryl-3',4'-trihydroxy-2'-oxopentyl)-amino-4-oxopyrimidine => 7,8-Dihydroneopterin 3'-triphosphate. 7,8-Dihydroneopterin 3'-triphosphate + H2O <=> 2,5-Diamino-6-(5'-triphosphoryl-3',4'-trihydroxy-2'-oxopentyl)-amino-4-oxopyrimidine (R04639, EC 3.5.4.16). Catalysed by GTP cyclohydrolase IA: ELI_3366.
- 7,8-Dihydroneopterin => 6-(Hydroxymethyl)-7,8-dihydropterin. 7,8-Dihydroneopterin <=> Glycolaldehyde + 6-(Hydroxymethyl)-7,8-dihydropterin (R03504, EC 4.1.2.25). Catalysed by dihydroneopterin aldolase / 2-amino-4-hydroxy-6-hydroxymethyldihydropteridine diphosphokinase: ELI_3369.
- 6-(Hydroxymethyl)-7,8-dihydropterin => 6-Hydroxymethyl-7,8-dihydropterin diphosphate. ATP + 6-(Hydroxymethyl)-7,8-dihydropterin <=> AMP + 6-Hydroxymethyl-7,8-dihydropterin diphosphate (R03503, EC 2.7.6.3). Catalysed by dihydroneopterin aldolase / 2-amino-4-hydroxy-6-hydroxymethyldihydropteridine diphosphokinase: ELI_3369.
- 6-(Hydroxymethyl)-7,8-dihydropterin => Dihydropteroate. 6-(Hydroxymethyl)-7,8-dihydropterin + 4-Aminobenzoate <=> Dihydropteroate + H2O (R03066, EC 2.5.1.15). Catalysed by dihydropteroate synthase: ELI_3368.
- 6-Hydroxymethyl-7,8-dihydropterin diphosphate => Dihydropteroate. 6-Hydroxymethyl-7,8-dihydropterin diphosphate + 4-Aminobenzoate <=> Diphosphate + Dihydropteroate (R03067, EC 2.5.1.15). Catalysed by dihydropteroate synthase: ELI_3368.
- Dihydropteroate => Dihydrofolate. ATP + Dihydropteroate + L-Glutamate <=> ADP + Orthophosphate + Dihydrofolate (R02237, EC 6.3.2.12, 6.3.2.17). Catalysed by dihydrofolate synthase / folylpolyglutamate synthase: ELI_0736.
- GTP => 2,5-Diamino-6-(5-phospho-D-ribosylamino)pyrimidin-4(3H)-one. GTP + 4 H2O <=> Formate + 2,5-Diamino-6-(5-phospho-D-ribosylamino)pyrimidin-4(3H)-one + 2 Orthophosphate (R00425, EC 3.5.4.25). Catalysed by 3,4-dihydroxy 2-butanone 4-phosphate synthase / GTP cyclohydrolase II: ELI_2293.
- 4-(beta-D-Ribofuranosyl)aniline 5'-phosphate + 6-Hydroxymethyl-7,8-dihydropterin diphosphate => N-[(7,8-Dihydropterin-6-yl)methyl]-4-(beta-D-ribofuranosyl)aniline 5'-phosphate. 6-Hydroxymethyl-7,8-dihydropterin diphosphate + 4-(beta-D-Ribofuranosyl)aniline 5'-phosphate <=> N-[(7,8-Dihydropterin-6-yl)methyl]-4-(beta-D-ribofuranosyl)aniline 5'-phosphate + Diphosphate (R10339, EC 2.5.1.105). Catalysed by 7,8-dihydropterin-6-yl-methyl-4-(beta-D-ribofuranosyl)aminobenzene 5'-phosphate synthase: ELI_2165.
- Tetrahydrofolate <=> THF-L-glutamate. ATP + Tetrahydrofolate + L-Glutamate <=> ADP + Orthophosphate + THF-L-glutamate (R00942, EC 6.3.2.17). Catalysed by dihydrofolate synthase / folylpolyglutamate synthase: ELI_0736.
- Molybdoenzyme molybdenum cofactor => Guanylyl molybdenum cofactor. Molybdoenzyme molybdenum cofactor + GTP <=> Guanylyl molybdenum cofactor + Diphosphate (R11581, EC 2.7.7.77). Catalysed by molybdenum cofactor guanylyltransferase: ELI_0996.
- Molybdoenzyme molybdenum cofactor => Cytidylyl molybdenum cofactor. Molybdoenzyme molybdenum cofactor + CTP <=> Cytidylyl molybdenum cofactor + Diphosphate (R11582, EC 2.7.7.76). Catalysed by molybdenum cofactor cytidylyltransferase: ELI_2436.
- Chorismate => 4-Amino-4-deoxychorismate. Chorismate + L-Glutamine <=> 4-Amino-4-deoxychorismate + L-Glutamate (R01716, EC 2.6.1.85). Catalysed by para-aminobenzoate synthetase component II: ELI_1092; para-aminobenzoate synthetase component I: ELI_1093.
- 4-Amino-4-deoxychorismate => 4-Aminobenzoate. 4-Amino-4-deoxychorismate <=> 4-Aminobenzoate + Pyruvate (R05553, EC 4.1.3.38). Catalysed by 4-amino-4-deoxychorismate lyase: ELI_1094.
- THF-polyglutamate <=> THF-polyglutamate. ATP + THF-polyglutamate(n) + L-Glutamate <=> ADP + Orthophosphate + THF-polyglutamate(n+1) (R04241, EC 6.3.2.17). Catalysed by dihydrofolate synthase / folylpolyglutamate synthase: ELI_0736.
